Organism: Actinidia chinensis
Source: PlantRegMap (part 1 of 3)
Method: promoter scan with the factor's binding motif, no further support

Genes with the motif in their promoter (5195):
Achn044071, Achn207941, Achn242741, Achn106971, Achn355631, Achn152221, Achn367621, Achn273951, Achn197011, Achn218081, Achn369251, Achn201771, Achn139091, Achn387751, Achn111381, Achn258301, Achn340971, Achn061751, Achn354731, Achn205631, Achn244181, Achn359661, Achn203561, Achn385571, Achn164051,
Achn073081, Achn313601, Achn028061, Achn158271, Achn368371, Achn042521, Achn149491, Achn095721, Achn314151, Achn103201, Achn015031, Achn073331, Achn317951, Achn073681, Achn166411, Achn146081, Achn213951, Achn345711, Achn013071, Achn178181, Achn077861, Achn215831, Achn372731, Achn383731, Achn005661,
Achn267561, Achn253061, Achn006331, Achn129321, Achn226641, Achn382581, Achn112551, Achn313191, Achn067121, Achn279431, Achn038651, Achn111351, Achn322441, Achn168681, Achn122551, Achn218391, Achn006901, Achn226891, Achn121561, Achn327301, Achn375251, Achn312851, Achn335071, Achn008421, Achn158241,
Achn283321, Achn297491, Achn191131, Achn180301, Achn274381, Achn244321, Achn141301, Achn163931, Achn379301, Achn345991, Achn339541, Achn365131, Achn377911, Achn083571, Achn076491, Achn343371, Achn027041, Achn362751, Achn083631, Achn078331, Achn312151, Achn174851, Achn277181, Achn164531, Achn001891,
Achn128971, Achn193991, Achn016521, Achn323991, Achn336921, Achn360711, Achn254301, Achn204691, Achn280711, Achn105921, Achn088661, Achn015091, Achn152131, Achn334631, Achn078451, Achn117511, Achn083701, Achn321221, Achn298751, Achn022931, Achn262191, Achn311861, Achn026691, Achn070501, Achn231161,
Achn189901, Achn070291, Achn138601, Achn369361, Achn341381, Achn299801, Achn299211, Achn040761, Achn200241, Achn375511, Achn382531, Achn043151, Achn013151, Achn280561, Achn191211, Achn360001, Achn362011, Achn373751, Achn378301, Achn268681, Achn350651, Achn259481, Achn347081, Achn032931, Achn364201,
Achn009181, Achn229481, Achn320881, Achn111301, Achn319011, Achn078671, Achn194821, Achn049011, Achn091231, Achn082471, Achn363431, Achn094571, Achn319581, Achn012991, Achn072821, Achn369331, Achn347681, Achn275071, Achn268371, Achn079721, Achn166171, Achn052561, Achn383051, Achn282021, Achn343811,
Achn283971, Achn249021, Achn272091, Achn035771, Achn112501, Achn230941, Achn034691, Achn314491, Achn315791, Achn014431, Achn164271, Achn073611, Achn388821, Achn092781, Achn204891, Achn110841, Achn198161, Achn359531, Achn278701, Achn094121, Achn078631, Achn197821, Achn199451, Achn251221, Achn059631,
Achn085061, Achn047891, Achn098001, Achn334521, Achn239961, Achn209941, Achn291121, Achn332151, Achn347791, Achn015961, Achn344781, Achn096911, Achn305161, Achn305111, Achn198891, Achn146001, Achn290421, Achn239031, Achn021581, Achn249541, Achn084071, Achn256421, Achn084241, Achn329881, Achn361591,
Achn272241, Achn226521, Achn242981, Achn036561, Achn189511, Achn089191, Achn296891, Achn029831, Achn195181, Achn382031, Achn202571, Achn321861, Achn358091, Achn291841, Achn059651, Achn205151, Achn154401, Achn009991, Achn101591, Achn337471, Achn050181, Achn262601, Achn070441, Achn098621, Achn377771,
Achn165131, Achn187991, Achn239261, Achn259161, Achn080141, Achn214101, Achn360361, Achn135501, Achn150221, Achn055571, Achn259601, Achn225391, Achn327251, Achn268831, Achn347661, Achn369831, Achn220301, Achn201341, Achn018951, Achn329251, Achn233871, Achn371071, Achn142001, Achn286741, Achn322771,
Achn389041, Achn243301, Achn381931, Achn050451, Achn362631, Achn064891, Achn318331, Achn088081, Achn309261, Achn333931, Achn141181, Achn257841, Achn051551, Achn060441, Achn007111, Achn291031, Achn362711, Achn065471, Achn360071, Achn193341, Achn015551, Achn283961, Achn337541, Achn152541, Achn375341,
Achn171671, Achn378501, Achn345091, Achn382041, Achn134481, Achn075501, Achn242311, Achn199611, Achn147841, Achn280761, Achn059001, Achn159951, Achn202531, Achn140081, Achn163081, Achn007191, Achn265621, Achn312561, Achn266361, Achn166611, Achn377311, Achn054941, Achn333571, Achn335111, Achn226391,
Achn150951, Achn249011, Achn279371, Achn149071, Achn147561, Achn086661, Achn256331, Achn333481, Achn384101, Achn085301, Achn338691, Achn201991, Achn213151, Achn340291, Achn289131, Achn274741, Achn198991, Achn174031, Achn121581, Achn388061, Achn034521, Achn384171, Achn024001, Achn200311, Achn069731,
Achn049371, Achn135561, Achn337581, Achn100111, Achn072451, Achn344201, Achn313451, Achn206121, Achn036961, Achn175501, Achn178591, Achn234411, Achn253081, Achn139681, Achn318491, Achn387301, Achn288731, Achn111011, Achn035051, Achn105871, Achn133741, Achn371661, Achn301271, Achn009211, Achn208821,
Achn161071, Achn191601, Achn114471, Achn321111, Achn337771, Achn144031, Achn112321, Achn233341, Achn340711, Achn159061, Achn370291, Achn007421, Achn354691, Achn227421, Achn333651, Achn119181, Achn297121, Achn341451, Achn337751, Achn155431, Achn355821, Achn206931, Achn211161, Achn251561, Achn342971,
Achn186741, Achn015111, Achn113931, Achn286491, Achn170741, Achn234191, Achn252771, Achn038311, Achn295861, Achn329491, Achn300471, Achn133841, Achn344871, Achn317421, Achn077601, Achn282831, Achn301741, Achn172871, Achn221821, Achn064801, Achn206541, Achn189961, Achn253641, Achn326231, Achn329701,
Achn191921, Achn344801, Achn298731, Achn164321, Achn271051, Achn119741, Achn032271, Achn225681, Achn298901, Achn324751, Achn121131, Achn209191, Achn231611, Achn012491, Achn285461, Achn079401, Achn073031, Achn317181, Achn323351, Achn329411, Achn122051, Achn227811, Achn014081, Achn108951, Achn344371,
Achn109721, Achn269211, Achn323241, Achn307141, Achn310701, Achn127061, Achn158811, Achn319351, Achn088451, Achn267901, Achn330921, Achn074731, Achn190841, Achn176121, Achn175041, Achn370981, Achn081521, Achn135241, Achn263871, Achn187491, Achn179401, Achn114181, Achn043401, Achn066511, Achn332721,
Achn371841, Achn362521, Achn024701, Achn024061, Achn317161, Achn232321, Achn115521, Achn362971, Achn290631, Achn020681, Achn081991, Achn324551, Achn230231, Achn139191, Achn307151, Achn241511, Achn334991, Achn178801, Achn213881, Achn267571, Achn292151, Achn208281, Achn200071, Achn153021, Achn236941,
Achn080231, Achn332391, Achn077561, Achn248951, Achn083381, Achn368341, Achn016971, Achn025841, Achn232551, Achn139531, Achn127031, Achn082391, Achn358021, Achn172441, Achn287041, Achn324031, Achn090101, Achn012971, Achn220191, Achn242281, Achn031261, Achn254171, Achn067411, Achn266171, Achn221411,
Achn282871, Achn216771, Achn041981, Achn284291, Achn322781, Achn057171, Achn303041, Achn219321, Achn297081, Achn264311, Achn308851, Achn000881, Achn264451, Achn088131, Achn033781, Achn279991, Achn050411, Achn124391, Achn072751, Achn328591, Achn315521, Achn151721, Achn264561, Achn147891, Achn263961,
Achn017001, Achn101281, Achn111601, Achn163571, Achn354351, Achn199801, Achn344361, Achn376521, Achn212231, Achn102481, Achn109251, Achn034501, Achn076861, Achn255591, Achn007181, Achn113791, Achn310471, Achn181801, Achn257721, Achn229811, Achn012051, Achn070451, Achn003691, Achn187571, Achn254461,
Achn364781, Achn229891, Achn333131, Achn237251, Achn057771, Achn101951, Achn275501, Achn036181, Achn171431, Achn006301, Achn241551, Achn176931, Achn234431, Achn386871, Achn051741, Achn199431, Achn226471, Achn288471, Achn334971, Achn205181, Achn161971, Achn219611, Achn015801, Achn165661, Achn287631,
Achn187091, Achn077421, Achn177281, Achn378721, Achn067071, Achn003771, Achn368091, Achn186661, Achn068411, Achn063001, Achn176181, Achn067351, Achn158731, Achn333551, Achn286861, Achn383031, Achn176601, Achn261931, Achn115841, Achn019431, Achn320831, Achn055481, Achn275661, Achn201551, Achn148351,
Achn371621, Achn043361, Achn033631, Achn098911, Achn097871, Achn297861, Achn343121, Achn078411, Achn190501, Achn390081, Achn130121, Achn245911, Achn038121, Achn184151, Achn240051, Achn178041, Achn347591, Achn355311, Achn174701, Achn098241, Achn016861, Achn154181, Achn122841, Achn199891, Achn061281,
Achn044731, Achn115401, Achn034571, Achn141341, Achn050731, Achn055531, Achn181681, Achn134831, Achn067651, Achn316961, Achn000011, Achn385151, Achn122211, Achn150741, Achn375721, Achn139391, Achn076391, Achn103731, Achn131871, Achn102121, Achn079331, Achn014211, Achn186601, Achn134571, Achn166931,
Achn193241, Achn280991, Achn256301, Achn380531, Achn200951, Achn157161, Achn307161, Achn003381, Achn195521, Achn093001, Achn179871, Achn375361, Achn012861, Achn157541, Achn068601, Achn073741, Achn350431, Achn265791, Achn282171, Achn248511, Achn177781, Achn322481, Achn133581, Achn094301, Achn153231,
Achn280081, Achn159321, Achn344561, Achn347891, Achn332951, Achn373851, Achn247671, Achn196551, Achn108711, Achn329431, Achn337071, Achn169121, Achn196451, Achn179941, Achn106191, Achn135251, Achn086471, Achn026461, Achn374261, Achn191881, Achn146301, Achn084791, Achn313201, Achn067151, Achn271891,
Achn289741, Achn161361, Achn267281, Achn092711, Achn027281, Achn210721, Achn154261, Achn053941, Achn137251, Achn350541, Achn362371, Achn370321, Achn038701, Achn005321, Achn120531, Achn048251, Achn381031, Achn324471, Achn334251, Achn352031, Achn363561, Achn063761, Achn373491, Achn371561, Achn272701,
Achn005361, Achn316281, Achn232801, Achn316641, Achn269401, Achn147411, Achn356461, Achn354571, Achn288741, Achn073711, Achn286831, Achn215841, Achn030051, Achn369101, Achn076281, Achn268161, Achn234551, Achn389401, Achn293451, Achn250731, Achn362271, Achn059011, Achn200741, Achn052441, Achn017551,
Achn111341, Achn041331, Achn347291, Achn112281, Achn327601, Achn213251, Achn384411, Achn247231, Achn286661, Achn162831, Achn202161, Achn375801, Achn270241, Achn256791, Achn131931, Achn119201, Achn387711, Achn379451, Achn188281, Achn028931, Achn339501, Achn105881, Achn279671, Achn112231, Achn156061,
Achn331891, Achn264871, Achn248831, Achn138491, Achn181871, Achn273371, Achn160441, Achn353961, Achn142261, Achn050091, Achn355061, Achn244701, Achn094361, Achn103131, Achn212951, Achn345841, Achn268761, Achn237401, Achn251571, Achn154201, Achn197891, Achn336341, Achn373731, Achn359101, Achn374021,
Achn202021, Achn006701, Achn077311, Achn293261, Achn356581, Achn189441, Achn005921, Achn379561, Achn284091, Achn308791, Achn064581, Achn245461, Achn344031, Achn353991, Achn041531, Achn376031, Achn282031, Achn164201, Achn363141, Achn389011, Achn319671, Achn171921, Achn033401, Achn348841, Achn040811,
Achn157171, Achn238341, Achn245221, Achn065931, Achn225131, Achn171171, Achn182751, Achn351521, Achn372881, Achn319481, Achn369421, Achn097581, Achn120121, Achn164451, Achn327821, Achn205771, Achn195631, Achn354361, Achn044791, Achn087751, Achn272351, Achn067381, Achn111321, Achn277531, Achn136861,
Achn157481, Achn039321, Achn253171, Achn005121, Achn036341, Achn217261, Achn256241, Achn251461, Achn055291, Achn013201, Achn099431, Achn299671, Achn223601, Achn318671, Achn223831, Achn198051, Achn214891, Achn114301, Achn188731, Achn302431, Achn379951, Achn168791, Achn116761, Achn283401, Achn262321,
Achn362401, Achn372291, Achn387341, Achn010731, Achn187221, Achn376441, Achn218911, Achn257511, Achn064011, Achn168501, Achn058521, Achn092071, Achn257501, Achn123261, Achn020751, Achn183341, Achn347751, Achn314891, Achn259661, Achn180121, Achn006271, Achn370931, Achn117251, Achn215691, Achn173961,
Achn282211, Achn012331, Achn322631, Achn336071, Achn360011, Achn265411, Achn136871, Achn351561, Achn309721, Achn300231, Achn235741, Achn340961, Achn051641, Achn189951, Achn360641, Achn366661, Achn233731, Achn291711, Achn125391, Achn216541, Achn087091, Achn279871, Achn256771, Achn267611, Achn190521,
Achn078011, Achn214801, Achn145031, Achn296211, Achn243241, Achn318411, Achn186161, Achn203511, Achn307061, Achn183551, Achn325741, Achn024771, Achn251031, Achn045871, Achn097401, Achn371381, Achn323511, Achn197621, Achn116131, Achn380001, Achn353791, Achn249721, Achn317141, Achn334051, Achn260481,
Achn183231, Achn087351, Achn196681, Achn077031, Achn367541, Achn359361, Achn044541, Achn261981, Achn131491, Achn116591, Achn326211, Achn020901, Achn377481, Achn100321, Achn342981, Achn277441, Achn241101, Achn113351, Achn179791, Achn089251, Achn231921, Achn300451, Achn330411, Achn130251, Achn013771,
Achn331781, Achn079911, Achn047231, Achn205801, Achn279551, Achn234061, Achn211991, Achn098831, Achn377231, Achn255801, Achn119711, Achn266631, Achn093421, Achn067821, Achn133611, Achn228091, Achn178831, Achn118411, Achn073581, Achn144421, Achn036681, Achn121851, Achn357081, Achn243051, Achn340601,
Achn151601, Achn207771, Achn128481, Achn316311, Achn321551, Achn079671, Achn144901, Achn062441, Achn301171, Achn135551, Achn183801, Achn078511, Achn318511, Achn008191, Achn191801, Achn294281, Achn319541, Achn141101, Achn014751, Achn146451, Achn037751, Achn314571, Achn130431, Achn148381, Achn114311,
Achn353151, Achn164671, Achn189241, Achn147951, Achn144571, Achn088121, Achn158351, Achn071611, Achn255871, Achn075831, Achn185361, Achn224571, Achn222081, Achn022981, Achn356411, Achn247071, Achn255181, Achn189381, Achn071991, Achn267711, Achn377671, Achn234571, Achn053501, Achn315071, Achn208801,
Achn033491, Achn120911, Achn003651, Achn319761, Achn093201, Achn292561, Achn201531, Achn293131, Achn350441, Achn202621, Achn298311, Achn178121, Achn270881, Achn144371, Achn312581, Achn191821, Achn150311, Achn276531, Achn374441, Achn235761, Achn073351, Achn196821, Achn259811, Achn327011, Achn279601,
Achn314071, Achn185221, Achn250961, Achn310651, Achn086031, Achn011711, Achn335271, Achn031281, Achn332351, Achn334311, Achn131581, Achn281271, Achn132951, Achn278101, Achn133081, Achn307171, Achn251391, Achn133821, Achn183841, Achn267841, Achn105461, Achn329651, Achn223371, Achn167341, Achn192211,
Achn202141, Achn230371, Achn334981, Achn248541, Achn007231, Achn387761, Achn302441, Achn363131, Achn259221, Achn180891, Achn329241, Achn356841, Achn355141, Achn088921, Achn023851, Achn245071, Achn278801, Achn032261, Achn156411, Achn302451, Achn105981, Achn363231, Achn369451, Achn269941, Achn371301,
Achn173481, Achn185081, Achn238611, Achn023861, Achn346891, Achn351951, Achn249251, Achn036981, Achn161021, Achn001971, Achn287301, Achn228461, Achn386441, Achn286991, Achn279831, Achn212721, Achn064221, Achn377041, Achn298761, Achn249791, Achn236841, Achn066101, Achn180321, Achn263571, Achn056551,
Achn051001, Achn188971, Achn024651, Achn033851, Achn003991, Achn219391, Achn002641, Achn378351, Achn193031, Achn021611, Achn240511, Achn062301, Achn323731, Achn052481, Achn388981, Achn182411, Achn342021, Achn258371, Achn133881, Achn327141, Achn323221, Achn338991, Achn085211, Achn374411, Achn003331,
Achn265101, Achn349551, Achn201251, Achn327571, Achn060741, Achn317781, Achn191971, Achn023681, Achn007801, Achn235461, Achn069901, Achn271931, Achn184531, Achn068961, Achn030381, Achn314881, Achn188561, Achn116151, Achn135181, Achn322641, Achn294331, Achn282431, Achn278971, Achn180541, Achn330331,
Achn211571, Achn234861, Achn019001, Achn365781, Achn268931, Achn001961, Achn246471, Achn290391, Achn284421, Achn171971, Achn362321, Achn192361, Achn037671, Achn373161, Achn224991, Achn024391, Achn176561, Achn215701, Achn095161, Achn261821, Achn001411, Achn359551, Achn224181, Achn075951, Achn018851,
Achn098401, Achn023091, Achn370621, Achn019981, Achn309411, Achn078521, Achn056171, Achn378641, Achn175481, Achn076891, Achn323111, Achn317651, Achn155861, Achn250251, Achn149941, Achn344221, Achn009501, Achn039911, Achn359251, Achn310851, Achn229011, Achn261061, Achn321451, Achn059511, Achn231481,
Achn368081, Achn216801, Achn283221, Achn345431, Achn003751, Achn103111, Achn226491, Achn230441, Achn266041, Achn044721, Achn140531, Achn378601, Achn139351, Achn377621, Achn301861, Achn060851, Achn316971, Achn017391, Achn159421, Achn087861, Achn348091, Achn149821, Achn280691, Achn066771, Achn159371,
Achn069741, Achn102211, Achn159011, Achn122621, Achn014901, Achn026521, Achn126941, Achn102271, Achn011511, Achn210091, Achn008951, Achn067641, Achn352361, Achn173571, Achn141261, Achn146571, Achn204511, Achn298381, Achn026161, Achn049591, Achn193081, Achn333411, Achn013171, Achn308501, Achn149131,
Achn222531, Achn339301, Achn080341, Achn206981, Achn348651, Achn194141, Achn227451, Achn287331, Achn212601, Achn111081, Achn264961, Achn294951, Achn166661, Achn308951, Achn385011, Achn036951, Achn075201, Achn166091, Achn056801, Achn383801, Achn199621, Achn022771, Achn076661, Achn051851, Achn185761,
Achn035391, Achn091181, Achn082251, Achn015811, Achn083751, Achn097741, Achn276741, Achn118061, Achn025571, Achn183431, Achn019031, Achn290511, Achn235491, Achn280941, Achn268361, Achn372031, Achn099231, Achn251831, Achn087021, Achn038021, Achn352861, Achn081711, Achn275831, Achn271781, Achn344101,
Achn323541, Achn335891, Achn313851, Achn344581, Achn082531, Achn173421, Achn048241, Achn294681, Achn083461, Achn198791, Achn050311, Achn113861, Achn011081, Achn358541, Achn284721, Achn305271, Achn068791, Achn068631, Achn065411, Achn004231, Achn141811, Achn228951, Achn359321, Achn054201, Achn132081,
Achn383501, Achn298571, Achn343311, Achn002221, Achn035481, Achn058421, Achn178651, Achn266841, Achn172541, Achn240711, Achn156811, Achn218301, Achn039291, Achn200591, Achn022341, Achn234821, Achn341101, Achn029111, Achn089261, Achn012821, Achn351321, Achn343131, Achn161981, Achn199581, Achn363001,
Achn379601, Achn190171, Achn146641, Achn142451, Achn340211, Achn224951, Achn057671, Achn333221, Achn094181, Achn213021, Achn214041, Achn384031, Achn080651, Achn026751, Achn330571, Achn146041, Achn356121, Achn085911, Achn322361, Achn042741, Achn386591, Achn154321, Achn386051, Achn096751, Achn003531,
Achn095641, Achn023491, Achn094191, Achn078981, Achn157631, Achn007511, Achn233611, Achn261301, Achn055381, Achn107061, Achn287861, Achn125951, Achn000511, Achn110341, Achn071061, Achn246161, Achn234631, Achn340281, Achn243361, Achn214381, Achn089561, Achn191441, Achn115541, Achn199411, Achn024071,
Achn355391, Achn137241, Achn269671, Achn027471, Achn129761, Achn369031, Achn329281, Achn243661, Achn140631, Achn287001, Achn214601, Achn349561, Achn376001, Achn361181, Achn304331, Achn172201, Achn114381, Achn330721, Achn266991, Achn067131, Achn010601, Achn261911, Achn044661, Achn192811, Achn021761,
Achn091581, Achn021251, Achn254781, Achn252571, Achn007261, Achn108541, Achn270891, Achn068301, Achn210781, Achn153881, Achn188891, Achn299721, Achn380081, Achn054721, Achn251671, Achn386421, Achn275581, Achn086271, Achn174301, Achn169721, Achn244421, Achn328501, Achn084261, Achn153051, Achn107601,
Achn223211, Achn045361, Achn082901, Achn176011, Achn019841, Achn388071, Achn352131, Achn313121, Achn363581, Achn348431, Achn373781, Achn300091, Achn337091, Achn295981, Achn116231, Achn154041, Achn073291, Achn139361, Achn015581, Achn175661, Achn067031, Achn261761, Achn333491, Achn324521, Achn191641,
Achn258461, Achn304761, Achn123811, Achn175591, Achn337591, Achn379481, Achn153281, Achn213351, Achn287841, Achn087001, Achn195011, Achn023821, Achn186221, Achn010921, Achn387721, Achn161331, Achn333081, Achn385361, Achn384451, Achn112021, Achn256681, Achn055171, Achn203421, Achn140191, Achn280371,
Achn073981, Achn058571, Achn116671, Achn205681, Achn269371, Achn257051, Achn353671, Achn117551, Achn270381, Achn159631, Achn367961, Achn303621, Achn121601, Achn109801, Achn226911, Achn313581, Achn316991, Achn321151, Achn356731, Achn057291, Achn297881, Achn227891, Achn260251, Achn196421, Achn224331,
Achn388091, Achn216291, Achn329311, Achn204731, Achn374801, Achn098681, Achn237651, Achn015671, Achn314501, Achn387161, Achn154001, Achn310951, Achn340001, Achn050601, Achn048691, Achn035471, Achn006221, Achn016211, Achn309191, Achn154351, Achn335231, Achn022311, Achn051721, Achn335681, Achn158131,
Achn063491, Achn037071, Achn068231, Achn121781, Achn281551, Achn123051, Achn255021, Achn220821, Achn156041, Achn329741, Achn332581, Achn257141, Achn362421, Achn070581, Achn131641, Achn340661, Achn288191, Achn342411, Achn041001, Achn267241, Achn013351, Achn271941, Achn352321, Achn140661, Achn253281,
Achn120041, Achn096501, Achn187751, Achn330931, Achn351611, Achn140601, Achn298931, Achn085791, Achn237101, Achn227391, Achn294311, Achn164751, Achn265301, Achn215751, Achn143911, Achn083991, Achn111031, Achn264951, Achn331231, Achn213031, Achn335221, Achn269191, Achn384461, Achn271161, Achn305431,
Achn339731, Achn344731, Achn167581, Achn206051, Achn171611, Achn246571, Achn361571, Achn233261, Achn170901, Achn054701, Achn000971, Achn338621, Achn097821, Achn002561, Achn101231, Achn270671, Achn270721, Achn244091, Achn318001, Achn171831, Achn354331, Achn209951, Achn357811, Achn241781, Achn041931,
Achn271911, Achn322251, Achn317321, Achn042681, Achn123301, Achn283241, Achn244451, Achn191431, Achn221901, Achn182641, Achn374311, Achn296771, Achn277161, Achn307891, Achn001481, Achn052291, Achn009511, Achn355531, Achn039541, Achn208101, Achn175701, Achn158321, Achn197501, Achn385391, Achn117781,
Achn387951, Achn027811, Achn027151, Achn091781, Achn377731, Achn345021, Achn311491, Achn287441, Achn272941, Achn249831, Achn180311, Achn313861, Achn331031, Achn046411, Achn139831, Achn175601, Achn156851, Achn311441, Achn374161, Achn258321, Achn376531, Achn177841, Achn252521, Achn166531, Achn368641

Regulon: Achn141871 targets
